L-homoserine biosynthesis

Organism: Zea mays Ky21
Source: MaizeGDB_E2P2_Ky21 E2P2 pathway table (computationally predicted pathway/genome database)

Reaction steps:
1. L-aspartate + ATP => L-aspartyl-4-phosphate + ADP (EC 2.7.2.4; ASPARTATEKIN-RXN)
   enzyme: aspartate kinase, encoded by Zm00031ab067050, Zm00031ab098720, Zm00031ab101580, Zm00031ab147690, Zm00031ab150220, Zm00031ab183920, Zm00031ab188270, Zm00031ab267960, Zm00031ab303740, Zm00031ab321470, Zm00031ab438080
2. L-aspartyl-4-phosphate + NADPH + H+ <=> L-aspartate 4-semialdehyde + phosphate + NADP+ (EC 1.2.1.11; ASPARTATE-SEMIALDEHYDE-DEHYDROGENASE-RXN)
   enzyme: aspartate-semialdehyde dehydrogenase, encoded by Zm00031ab223130
3. L-aspartate 4-semialdehyde + NAD(P)H + H+ => L-homoserine + NAD(P)+ (EC 1.1.1.3; HOMOSERDEHYDROG-RXN)
   enzyme: homoserine dehydrogenase, encoded by Zm00031ab098720, Zm00031ab101580, Zm00031ab183920, Zm00031ab321470, Zm00031ab422160

Genes (13): Zm00031ab067050, Zm00031ab098720, Zm00031ab101580, Zm00031ab147690, Zm00031ab150220, Zm00031ab183920, Zm00031ab188270, Zm00031ab267960, Zm00031ab303740, Zm00031ab321470, Zm00031ab438080, Zm00031ab223130, Zm00031ab422160

Identifier: HOMOSERSYN-PWY
Pathway class: Other Amino Acid Biosynthesis
Linked pathways: L-homoserine -> L-methionine biosynthesis I -> L-threonine biosynthesis; L-homoserine -> L-threonine biosynthesis -> L-methionine biosynthesis I; L-aspartate -> L-aspartate biosynthesis
Evidence in the reference record: experimental

Summary (from the reference record of this pathway):
General Background: The amino-acid L-aspartate is central to the synthesis of several other amino-acids (see superpathway of lysine, threonine and methionine biosynthesis II), amongst those are L-threonine and L-methionine. Both of these compounds are synthesized from L-homoserine via O-phospho-L-homoserine. The pathway presented here shows the conversion of L-aspartate into O-phospho-L-homoserine. Although this pathway is composed of three catalytic steps, in bacteria and plant, the first (EC 2.7.2.4) and third (EC 1.1.1.3) of these steps are catalyzed by a multifunctional enzyme [PMID 16216875].
